FMN biosynthesis in Nocardioides szechwanensis

Class: Cofactor biosynthesis. Proteins placed by automatic annotation (unreviewed entries).

Sub-pathway: FMN from riboflavin (ATP route)
Step 1 of 1: riboflavin kinase (EC 2.7.1.26); FAD synthase (EC 2.7.7.2). Genes: SAMN05192576_0634 (A0A1G9V2E9)
  riboflavin + ATP = FMN + ADP + H(+) [RHEA:14357]
  FMN + ATP + H(+) = FAD + diphosphate [RHEA:17237]
